# beta-Lactam resistance - Flavobacterium gilvum
KEGG pathway fgl01501
Organism: Flavobacterium gilvum (Prokaryotes > Bacteria > Bacteroidota > Flavobacterium)
Projected from a reference pathway through KEGG orthologs, so not all of it need apply to this organism.
Class: Human Diseases > Drug resistance: antimicrobial

[Interactions and regulation (reference wiring, genes placed by orthology)]
  EM308_11050 [nagZ] indirectly inhibits EM308_02675 [blaI]/EM308_13000 [blaI].
  beta-Lactam antibiotics inhibits EM308_04485 [mrcA], EM308_01875 [mrdA], EM308_07040 [ftsI] and the complex of EM308_04535 [acrB] group (EM308_04535 [acrB], EM308_05465 [acrB], EM308_12045 [acrB], EM308_14595 [acrB]) + EM308_04530 [acrA] group (EM308_04530 [acrA], EM308_05470 [acrA], EM308_12040 [acrA], EM308_14600 [acrA]) + EM308_05445 [tolC] group (EM308_05445 [tolC], EM308_05475 [tolC], EM308_06505 [tolC], EM308_10195 [tolC], EM308_12050 [tolC], EM308_13905 [tolC], EM308_16035 [tolC], EM308_04540 [oprM], EM308_14590 [oprM]).
  beta-Lactam antibiotics indirectly activates EM308_11055 [ampG].
  beta-Lactam antibiotics activates EM308_02670 [blaR1]/EM308_13005 [blaR1].
  EM308_02670 [blaR1]/EM308_13005 [blaR1] inhibits EM308_02675 [blaI]/EM308_13000 [blaI].
  EM308_11055 [ampG] indirectly activates EM308_11050 [nagZ].

[Genes]
  EM308_11055: MFS transporter [K08218]
  EM308_11050: glycoside hydrolase [K01207; EC 3.2.1.52]
  EM308_02670: hypothetical protein [K02172]
  EM308_13005: hypothetical protein [K02172]
  EM308_02675: penicillinase repressor [K02171]
  EM308_13000: transcriptional regulator [K02171]
  EM308_04530: efflux transporter periplasmic adaptor subunit [K03585]
  EM308_05470: efflux transporter periplasmic adaptor subunit [K03585]
  EM308_12040: efflux transporter periplasmic adaptor subunit [K03585]
  EM308_14600: efflux transporter periplasmic adaptor subunit [K03585]
  EM308_04535: RND transporter [K18138]
  EM308_05465: acriflavin resistance protein [K18138]
  EM308_12045: acriflavin resistance protein [K18138]
  EM308_14595: multidrug transporter AcrB [K18138]
  EM308_04540: RND transporter [K18139]
  EM308_14590: RND transporter [K18139]
  EM308_05445: transporter [K12340]
  EM308_05475: transporter [K12340]
  EM308_06505: transporter [K12340]
  EM308_10195: hypothetical protein [K12340]
  EM308_12050: transporter [K12340]
  EM308_13905: hypothetical protein [K12340]
  EM308_16035: transporter [K12340]
  EM308_04485: penicillin-binding protein [K05366; EC 2.4.99.28, 3.4.16.4]
  EM308_01875: penicillin-binding protein 2 [K05515; EC 3.4.16.4]
  EM308_07040: penicillin-binding protein [K03587; EC 3.4.16.4]
